Starch and sucrose metabolism in Mycobacterium basiliense
Subsystem of 2094119.3 (emmamglass/ProbioticsAndWomensHealth), a genome-scale metabolic model of Mycobacterium basiliense. It holds 17 reactions and 28 genes.
The model file names no subsystems; reactions are grouped by the subsystem or pathway that their identifiers have in BiGG, VMH, KEGG or MetaCyc, so a group may be only a fragment of its pathway.
Gene identifiers with a prefix, such as mmae:MMARE11_24870, appear to be sequence matches in KEGG and can belong to other species.

- Amylose + Glucose-1-phosphate <=> Starch + Phosphate in the cytosol. 1,4-alpha-D-Glucan:orthophosphate alpha-D-glucosyltransferase (EC 2.4.1.1), encoded by mmae:MMARE11_24870 or mkn:MKAN_00150 or mmi:MMAR_4070 or mlu:Mlut_11750.
- Maltose <=> TRHL in the cytosol. Maltose alpha-D-glucosylmutase (EC 5.4.99.16), encoded by mmi:MMAR_0325.
- Trehalose 6-phosphate + H2O <=> TRHL + Phosphate in the cytosol. R06228 (EC 3.1.3.12), encoded by wch:wcw_0140 or miz:BAB75_03510 or mcv:BN43_70029 or msao:MYCSP_02465 or chm:B842_11040.
- H2O + TRHL <=> 2 D-Glucose in the cytosol. Alpha,Alpha-Trehalase (Vacuolar) (EC 3.2.1.28), encoded by mmae:MMARE11_21790.
- D-Glucoside + H2O <=> D-Glucose + ROH in the cytosol. D-Glucoside glucohydrolase (EC 3.2.1.21), encoded by lxy:O159_27230 or psei:GCE65_08370 or mfol:DXT68_14260 or mce:MCAN_01921.
- CELB + H2O <=> 2 beta-D-Glucose in the cytosol. Cellobiose Glucohydrolase (EC 3.2.1.21), encoded by lxy:O159_27230 or psei:GCE65_08370 or mfol:DXT68_14260 or mce:MCAN_01921.
- UDP-glucose + 6-O-phosphonato-alpha-D-glucopyranose <=> UDP + Trehalose 6-phosphate in the cytosol. Udpglucose:D-Glucose-6-Phosphate 1-Alpha-D-Glucosyltransferase, Nucleus (EC 2.4.1.15), encoded by mmi:MMAR_4978.
- beta-D-Glucose 1-phosphate <=> beta-D-Glucose 6-phosphate in the cytosol. beta-D-Glucose 1-phosphate 1,6-phosphomutase (EC 5.4.2.6), encoded by age:AA314_08915.
- H2O + Maltose <=> 2 ALPHA-D-GLUCOSE in the cytosol. maltose glucohydrolase (EC 3.2.1.20), encoded by dco:SAMEA4475696_1400 or mmi:MMAR_3822.
- beta-D-Glucose 1-phosphate + ALPHA-D-GLUCOSE => Phosphate + TRHL in the cytosol. Alpha,Alpha-Trehalose:Orthophosphate Beta-D-Glucosyltransferase (EC 2.4.1.64), encoded by mmi:MMAR_1143.
- H2O + Sucrose <=> ALPHA-D-GLUCOSE + FRUCTOSE in the cytosol. R06088 (EC 3.2.1.20, 3.2.1.26, 3.2.1.48), encoded by dco:SAMEA4475696_1400 or mmi:MMAR_3822.
- FRUCTOSE + ATP <=> ADP + H+ + 6-O-phosphonato-beta-D-fructofuranose in the cytosol. Hexokinase (EC 2.7.1.1, 2.7.1.4), encoded by micg:GJV80_01630 or mhad:B586_06190.
- UDPglucuronate <=> UDPgalacturonate in the cytosol. UDP glucuronic epimerase (EC 5.1.3.6), encoded by mli:MULP_02663 or deo:CAY53_10930.
- H+ + UDPglucuronate => UDP-xylose + CO2 in the cytosol. Udp-Glucuronate Decarboxylase (EC 4.1.1.35), encoded by cbx:Cenrod_1399.
- ATP + Glucose-1-phosphate => ADPglucose + PPi in the cytosol. Adenosine Diphosphate Glucose Pyrophosphorylase (EC 2.7.7.27), encoded by mkn:MKAN_06985.
- CTP + Glucose-1-phosphate <=> CDP-glucose + PPi in the cytosol. Ctp:Alpha-D-Glucose-1-Phosphate Cytidylyltransferase (EC 2.7.7.33), encoded by mli:MULP_03286.
- ATP + Maltose <=> 4-O-alpha-D-glucopyranosyl-1-O-phosphonato-alpha-D-glucopyranose + ADP + H+ in the cytosol. ATP:alpha-maltose 1-phosphotransferase (EC 2.7.1.175), encoded by mmi:MMAR_0326.